cone-rod dystrophy 14
Mus musculus, Rat Genome Database disease ontology annotations

A cone-rod dystrophy that is characterized by deterioration of the cone in childhood or early adult life and progressive deterioration of the rod photoreceptor cells in later life that has material basis in mutation in the GUCA1A gene on chromosome 6p21.1.

Identifier: DOID:0080314
Synonyms: COD3; cone dystrophy 3; CORD14; GUCA1A-RELATED CONDITION; GUCA1A-RELATED DISORDERS
Parent terms: is a cone-rod dystrophy; is a retinitis pigmentosa
Evidence codes: ISO sequence orthology

Genes annotated directly (2):
- Guca1a (guanylate cyclase activator 1a (retina)): ISO from CTD; ISO from OMIM
- Cacna2d4 (calcium channel, voltage-dependent, alpha 2/delta subunit 4): ISO from ClinVar PMID:28492532
